# Cytoskeleton organisation > microfilament network > actin organisation > regulator protein (SCAB)

Organism: Oryza brachyantha
Source: MapMan bin assignment (PLAZA 5.0)

Genes assigned to this bin (3):
- OB01G43230
- OB07G29600
- LOC102719937 (stomatal closure-related actin-binding protein 1-like)

Identifier: 20.2.3.1
Parent bin: Cytoskeleton organisation > microfilament network > actin organisation
